Protein translocation > chloroplast > thylakoid membrane Tat translocation system > dual-targeted component TatA
Lotus japonicus, MapMan bin assignment (MapMan store resource 543)

Identifier: 23.1.6.1
Parent bin: Protein translocation > chloroplast > thylakoid membrane Tat translocation system

Genes assigned to this bin (1):
- lotjagi1g1v0781600
